Central Metabolism in Paenibacillus darwinianus Br
Subsystem of EMBL GEMs Paenibacillus darwinianus Br, a genome-scale metabolic model of Paenibacillus darwinianus Br. It holds 4 reactions and 5 genes.
The model file names no subsystems; reactions are grouped by the subsystem or pathway that their identifiers have in BiGG, VMH, KEGG or MetaCyc, so a group may be only a fragment of its pathway.

1. Gamma-hydroxybutyrate dehydrogenase (NADPH) (GHBDHy), EC 1.1.1.-, 1.1.1.
   H+ + Nicotinamide adenine dinucleotide phosphate - reduced + Succinic semialdehyde <-> Gamma-hydroxybutyrate + Nicotinamide adenine dinucleotide phosphate  (cytosol)
   Genes: WP_036580224.1

2. Isobutyryl-CoA mutase (IBTMr), EC 5.4.99.13
   Butanoyl-CoA <-> Isobutyryl-CoA  (cytosol)

3. Inositol 2-dehydrogenase (INS2D), EC 1.1.1.18
   Myo-Inositol + Nicotinamide adenine dinucleotide -> H+ + Nicotinamide adenine dinucleotide - reduced + 2-Inosose  (cytosol)
   Genes: WP_036579482.1 or WP_036580591.1 or WP_036583326.1

4. Pyruvate,phosphate dikinase. (PPDK), EC 2.7.9.1
   ATP + Phosphate + Pyruvate -> AMP + H+ + Phosphoenolpyruvate + Diphosphate  (cytosol)
   Genes: WP_036666726.1

Genes: WP_036580224.1, WP_036579482.1, WP_036580591.1, WP_036583326.1, WP_036666726.1